Organism: Mycoplasmopsis meleagridis ATCC 25294. Proteins placed by automatic annotation (unreviewed entries).

Sub-pathway: glycine from L-serine
Step 1 of 1: glycine hydroxymethyltransferase (EC 2.1.2.1). Genes: glyA (MMELEA_00180, A0A0F5H1A4)
  (6R)-5,10-methylene-5,6,7,8-tetrahydrofolate + glycine + H2O = (6S)-5,6,7,8-tetrahydrofolate + L-serine [RHEA:15481]

Pathway: glycine biosynthesis (amino-acid biosynthesis) in Mycoplasmopsis meleagridis ATCC 25294.
